Efferocytosis - Acipenser ruthenus (sterlet)
KEGG pathway arut04148
Organism: Acipenser ruthenus (sterlet) (Eukaryotes > Animals > Fishes > other Actinopterygii)
Genes are placed on KEGG's reference pathway by orthology. The organism may not use every step.
Class: Cellular Processes > Transport and catabolism

## Interactions and regulation (reference wiring, genes placed by orthology)
  117409020 [CASP3]/117420645 [CASP3]/117420663 [CASP3] activates 117400145 [XKR9].
  117409020 [CASP3]/117420645 [CASP3]/117420663 [CASP3] inhibits atp11a group (atp11a, atp11b, 117407247 [DRS2], 117409170 [DRS2], 117421527 [DRS2], 117962654 [DRS2], 117407113 [ATP11], 117412273 [ATP11], 117417098 [ATP11], 117430753 [ATP11]).
  117400145 [XKR9] binds bsg/117966217 [BSG].
  117400145 [XKR9] changes state to Phosphatidylserine.
  Phosphatidylserine binds 117405376 [PROS1], adgrb1a/117394686 [ADGRB1] and 117412725 [HAVCR1]/117431246 [HAVCR1]/117433424 [HAVCR2].
  117405376 [PROS1] binds 117402356 [MERTK]/117410659 [MERTK] and 117398130 [TYRO3]/117421852 [TYRO3].
  117402356 [MERTK]/117410659 [MERTK] indirectly activates 117398123 [ERK]/117426782 [ERK]/117973328 [ERK].
  117398123 [ERK]/117426782 [ERK]/117973328 [ERK] indirectly induces expression of ptgs2b/117416604 [PTGS2] and 117399047 [ATP2A] group (117399047 [ATP2A], 117426536 [ATP2A], 117428460 [ATP2A], 117429501 [ATP2A], 117430875 [ATP2A]).
  ptgs2b/117416604 [PTGS2] indirectly activates Prostaglandin E2.
  Prostaglandin E2 activates ptger4c group (ptger4c, 117416395 [PTGER2], 117973919 [PTGER2], 117401463 [PTGER4], 117409539 [PTGER4], 117417205 [PTGER4], 117420676 [PTGER4], 117966313 [PTGER4]).
  ptger4c group indirectly activates 117400312 [CREB1]/117427000 [CREB1].
  117400312 [CREB1]/117427000 [CREB1] induces expression of 117394578 [TGFB1].
  117399047 [ATP2A] group indirectly inhibits 117409482 [CAMK2] group (117409482 [CAMK2], 117413376 [CAMK2], 117415406 [CAMK2], 117417715 [CAMK2], 117421196 [CAMK2]).
  117409482 [CAMK2] group phosphorylates mapk13 group (mapk13, 117411959 [P38], zgc:171775, 117414715 [P38], 117414718 [P38], 117419844 [P38], 117428934 [P38], 117963411 [P38], 117973539 [P38]).
  mapk13 group phosphorylates mapkapk2a/117394845 [MAPKAPK2].
  mapkapk2a/117394845 [MAPKAPK2] changes state to alox5a/117416027 [ALOX5] (phosphorylation).
  117412725 [HAVCR1]/117431246 [HAVCR1]/117433424 [HAVCR2] activates 117418183 [RAC1]/117431016 [RAC1].
  117418183 [RAC1]/117431016 [RAC1] activates 117401321 [ABCA1] group (117401321 [ABCA1], 117408622 [ABCA1], 117420799 [ABCA1], 117428827 [ABCA1]).
  atp11a group changes state to Phosphatidylserine.
  ATP binds 117405580 [P2RY2] group (117405580 [P2RY2], 117973061 [P2RY2], 117405999 [P2RY6], 117962901 [P2RY6], 117416664 [P2RY12], 117423596 [P2RY12]).
  UTP binds 117405580 [P2RY2] group.
  Sphingosine 1-phosphate binds 117403263 [S1PR1]/117417300 [S1PR1].
  117403263 [S1PR1]/117417300 [S1PR1] activates nfatc2a group (nfatc2a, 117433202 [NFATC2], 117394763 [NFATC1], 117399482 [NFATC1], 117424146 [NFATC3], 117425595 [NFATC3], 117398127 [NFATC4], 117398848 [NFATC4]).
  nfatc2a group induces expression of hif1al/117418428 [HIF1A]/117422192 [HIF1A].
  hif1al/117418428 [HIF1A]/117422192 [HIF1A] induces expression of 117967964 [EPO].
  117967964 [EPO] binds epor/117409796 [EPOR].
  epor/117409796 [EPOR] activates 117409044 [JAK2]/117421267 [JAK2].
  117409044 [JAK2]/117421267 [JAK2] phosphorylates 117398123 [ERK]/117426782 [ERK]/117973328 [ERK].
  thbs1b binds cd36.
  cd36 indirectly activates 117428255 [MAP2K1] group (117428255 [MAP2K1], 117964269 [MAP2K1], 117401470 [MAP2K2], 117966151 [MAP2K2]).
  117428255 [MAP2K1] group phosphorylates 117398123 [ERK]/117426782 [ERK]/117973328 [ERK].
  ano3 group (ano3, ano7, ano11, 117415412 [ANO6], 117415413 [ANO6], 117432295 [ANO3], 117414514 [ANO4], 117419832 [ANO4], 117432309 [ANO5], 117435156 [ANO5], 117404637 [ANO7], 117432091 [ANO7], 117962606 [ANO7], 117432205 [ANO9], 117434447 [ANO9]) changes state to Phosphatidylserine.
  117966156 [CALR] binds 117401016 [LRP1]/117966955 [LRP1] and 117397079 [C1QA] group (117397079 [C1QA], 117966555 [C1QA], 117397237 [C1QB], 117966684 [C1QB], 117397236 [C1QG], 117966546 [C1QG]).
  117397079 [C1QA] group binds 117401016 [LRP1]/117966955 [LRP1] and 117429903 [SCARF1]/117430745 [SCARF1].
  117401016 [LRP1]/117966955 [LRP1] binds gulp1a/gulp1b.
  gulp1a/gulp1b activates 117418183 [RAC1]/117431016 [RAC1].
  117429903 [SCARF1]/117430745 [SCARF1] binds gulp1a/gulp1b.
  117407331 [CD47] binds 117410105 [SIRPA_B1_G] group (117410105 [SIRPA_B1_G], 117410123 [SIRPA_B1_G], 117410129 [SIRPA_B1_G], 117419292 [SIRPA_B1_G], 117433766 [SIRPA_B1_G], 117964851 [SIRPA_B1_G], 117965001 [SIRPA_B1_G], 117966755 [SIRPA_B1_G], 117966776 [SIRPA_B1_G], 117966777 [SIRPA_B1_G], 117970792 [SIRPA_B1_G]).
  117410105 [SIRPA_B1_G] group activates ptpn6, ptpn11b group (ptpn11b, 117425918 [PTPN11], 117426726 [PTPN11], 117428180 [PTPN11]) and 117423502 [PECAM1]/117424606 [PECAM1].
  117423502 [PECAM1]/117424606 [PECAM1] activates ptpn6.
  117423502 [PECAM1]/117424606 [PECAM1] binds 117423502 [PECAM1]/117424606 [PECAM1].
  117413994 [ITGAV]/117426837 [ITGAV] binds 117433491 [ITGB3] group (117433491 [ITGB3], 117434519 [ITGB3], 117411711 [ITGB5], 117426884 [ITGB5]).
  117433491 [ITGB3] group binds 117400717 [PTK2] group (117400717 [PTK2], 117435256 [PTK2], 117962688 [PTK2], 117972064 [PTK2]).
  117400717 [PTK2] group phosphorylates 117424712 [BCAR1]/117425067 [BCAR1].
  117424712 [BCAR1]/117425067 [BCAR1] binds 117427125 [CRK] group (117427125 [CRK], 117428561 [CRK], 117430672 [CRK], 117964278 [CRK]).
  117427125 [CRK] group activates 117415126 [DOCK1]/117418396 [DOCK1] by binding.
  117415126 [DOCK1]/117418396 [DOCK1] activates 117418183 [RAC1]/117431016 [RAC1].
  adam17a group (adam17a, adam17b, adam10a, adam9b, 117401274 [ADAM10], 117966367 [ADAM10], 117397858 [ADAM9], 117966128 [ADAM9]) inhibits 117402356 [MERTK]/117410659 [MERTK].
  117409645 [MEGF10_11] group (117409645 [MEGF10_11], 117418005 [MEGF10_11], 117428143 [MEGF10_11], 117429889 [MEGF10_11]) binds 117397079 [C1QA] group and gulp1a/gulp1b.
  117394839 [RAB5A] group (117394839 [RAB5A], 117400548 [RAB5A], 117400953 [RAB5B], 117403034 [RAB5B], 117967041 [RAB5B], 117433222 [RAB5C], 117435086 [RAB5C]) binds vps8 group (vps8, 117405942 [VPS3], 117407342 [VPS3], si:ch211-266g18.9, 117394978 [VPS8], 117397257 [VPS11], 117966499 [VPS11], 117413431 [VPS16], 117426423 [VPS16], 117422599 [VPS18], 117963922 [VPS18], 117426287 [VPS33A], 117427733 [VPS33A]).
  S-Adenosyl-L-methionine activates 117402280 [DNMT3]/117411349 [DNMT3].
  117402280 [DNMT3]/117411349 [DNMT3] indirectly inhibits dusp16 group (dusp16, dusp4, 117397926 [DUSP2S], 117412431 [DUSP2S], 117414165 [DUSP2S], 117415313 [DUSP2S], 117418029 [DUSP2S], 117432351 [DUSP2S], 117434453 [DUSP2S], 117966492 [DUSP2S], 117969113 [DUSP2S]).
  dusp16 group inhibits 117398123 [ERK]/117426782 [ERK]/117973328 [ERK].
  NAD+ activates 117414652 [SIRT1]/117418272 [SIRT1]/117973487 [SIRT1].
  117414652 [SIRT1]/117418272 [SIRT1]/117973487 [SIRT1] activates 117412970 [PBX1].
  117411674 [PQLC2]/117416634 [PQLC2]/117962971 [PQLC2] changes state to L-Arginine.
  vps39 group (vps39, 117397257 [VPS11], 117966499 [VPS11], 117413431 [VPS16], 117426423 [VPS16], 117422599 [VPS18], 117963922 [VPS18], 117426287 [VPS33A], 117427733 [VPS33A], 117422576 [VPS39], 117400457 [VPS41], 117435677 [VPS41]) binds 117401619 [RAB7A] group (117401619 [RAB7A], si:dkey-13a21.4, 117412364 [RAB7A], 117962425 [RAB7A], 117395570 [RAB7B]).
  lipf/117414642 [LIPA] activates 117432029 [NR1H3]/117434977 [NR1H3] and 117431393 [NR1C2]/117964477 [NR1C2].
  117432029 [NR1H3]/117434977 [NR1H3] induces expression of 117401321 [ABCA1] group and 117394578 [TGFB1].
  117424392 [LYPLA3]/117425039 [LYPLA3] activates 117431393 [NR1C2]/117964477 [NR1C2].

## Genes
  uqcrfs1 (117424372): cytochrome b-c1 complex subunit Rieske, mitochondrial-like [K00411; EC 7.1.1.8]
  117425469: cytochrome b-c1 complex subunit Rieske, mitochondrial-like [K00411; EC 7.1.1.8]
  117416027: arachidonate 5-lipoxygenase-like [K00461; EC 1.13.11.34]
  alox5a (117417615): arachidonate 5-lipoxygenase [K00461; EC 1.13.11.34]
  117414642: lysosomal acid lipase/cholesteryl ester hydrolase-like [K01052; EC 3.1.1.13]
  lipf (117418515): gastric triacylglycerol lipase isoform X1 [K01052; EC 3.1.1.13]
  117414382: uncharacterized protein LOC117414382 [K01370; EC 3.4.22.36]
  117429871: caspase-1-like [K01370; EC 3.4.22.36]
  117430514: caspase-1-like [K01370; EC 3.4.22.36]
  117402368: arginase-1-like isoform X1 [K01476; EC 3.5.3.1]
  117422326: arginase, non-hepatic 1-like [K01476; EC 3.5.3.1]
  117424457: arginase, non-hepatic 1-like [K01476; EC 3.5.3.1]
  117402435: ornithine decarboxylase-like [K01581; EC 4.1.1.17]
  117402927: ornithine decarboxylase-like [K01581; EC 4.1.1.17]
  117410422: ornithine decarboxylase-like [K01581; EC 4.1.1.17]
  117422367: ornithine decarboxylase 1-like [K01581; EC 4.1.1.17]
  117425779: ornithine decarboxylase-like [K01581; EC 4.1.1.17]
  117409020: caspase-3-like isoform X1 [K02187; EC 3.4.22.56]
  117420645: caspase-3-like [K02187; EC 3.4.22.56]
  117420663: caspase-3-like [K02187; EC 3.4.22.56]
  117405958: pannexin-1 [K03443]
  117973029: pannexin-1-like [K03443]
  117405376: protein S [K03908]
  117397079: complement C1q subcomponent subunit A-like [K03986]
  117966555: complement C1q subcomponent subunit A-like [K03986]
  117397237: complement C1q subcomponent subunit B-like [K03987]
  117966684: complement C1q subcomponent subunit B-like [K03987]
  117397236: complement C1q subcomponent subunit C-like [K03988]
  117966546: complement C1q subcomponent subunit C-like [K03988]
  117416395: prostaglandin E2 receptor EP2 subtype-like [K04259]
  117973919: prostaglandin E2 receptor EP2 subtype-like [K04259]
  117401463: prostaglandin E2 receptor EP4 subtype-like [K04261]
  117409539: prostaglandin E2 receptor EP4 subtype-like [K04261]
  ptger4c (117411238): prostaglandin E receptor 4 (subtype EP4) c [K04261]
  117417205: prostaglandin E2 receptor EP4 subtype-like [K04261]
  117420676: prostaglandin E2 receptor EP4 subtype-like [K04261]
  117966313: prostaglandin E2 receptor EP4 subtype-like [K04261]
  117405580: P2Y purinoceptor 2-like [K04269]
  117973061: P2Y purinoceptor 2-like [K04269]
  117405999: P2Y purinoceptor 3 [K04272]
  117962901: P2Y purinoceptor 3-like [K04272]
  117403263: sphingosine 1-phosphate receptor 1-like [K04288]
  117417300: sphingosine 1-phosphate receptor 1-like [K04288]
  117416664: LOW QUALITY PROTEIN: P2Y purinoceptor 12-like [K04298]
  117423596: P2Y purinoceptor 12-like [K04298]
  117428255: dual specificity mitogen-activated protein kinase kinase 1 [K04368; EC 2.7.12.2]
  117964269: dual specificity mitogen-activated protein kinase kinase 1 [K04368; EC 2.7.12.2]
  117401470: dual specificity mitogen-activated protein kinase kinase 2 [K04369; EC 2.7.12.2]
  117966151: dual specificity mitogen-activated protein kinase kinase 2 [K04369; EC 2.7.12.2]
  117398123: mitogen-activated protein kinase 3 isoform X1 [K04371; EC 2.7.11.24]
  117426782: mitogen-activated protein kinase 1 [K04371; EC 2.7.11.24]
  117973328: mitogen-activated protein kinase 1 [K04371; EC 2.7.11.24]
  117418183: ras-related C3 botulinum toxin substrate 1 [K04392]
  117431016: ras-related C3 botulinum toxin substrate 1-like [K04392]
  117397812: caspase-7 [K04397; EC 3.4.22.60]
  117414465: caspase-7-like [K04397; EC 3.4.22.60]
  117417933: caspase-7-like [K04397; EC 3.4.22.60]
  117420466: caspase-3-like [K04397; EC 3.4.22.60]
  117968959: caspase-7-like [K04397; EC 3.4.22.60]
  117427125: crk-like protein [K04438]
  117428561: crk-like protein [K04438]
  117430672: adapter molecule crk-like isoform X1 [K04438]
  117964278: adapter molecule crk-like isoform X1 [K04438]
  117411959: mitogen-activated protein kinase 12-like [K04441; EC 2.7.11.24]
  zgc:171775 (117413780): mitogen-activated protein kinase 12 [K04441; EC 2.7.11.24]
  117414715: mitogen-activated protein kinase 11 [K04441; EC 2.7.11.24]
  117414718: mitogen-activated protein kinase 12-like [K04441; EC 2.7.11.24]
  117419844: mitogen-activated protein kinase 12-like isoform X1 [K04441; EC 2.7.11.24]
  117428934: mitogen-activated protein kinase 14 isoform X1 [K04441; EC 2.7.11.24]
  mapk13 (117430486): mitogen-activated protein kinase 13 [K04441; EC 2.7.11.24]
  117963411: mitogen-activated protein kinase 12-like [K04441; EC 2.7.11.24]
  117973539: mitogen-activated protein kinase 11-like [K04441; EC 2.7.11.24]
  117394845: MAP kinase-activated protein kinase 2 [K04443; EC 2.7.11.1]
  mapkapk2a (117428195): LOW QUALITY PROTEIN: MAP kinase-activated protein kinase 2 [K04443; EC 2.7.11.1]
  117394763: nuclear factor of activated T-cells, cytoplasmic 1-like isoform X1 [K04446]
  117399482: nuclear factor of activated T-cells, cytoplasmic 1-like isoform X1 [K04446]
  117409044: tyrosine-protein kinase JAK2-like [K04447; EC 2.7.10.2]
  117421267: tyrosine-protein kinase JAK2-like isoform X1 [K04447; EC 2.7.10.2]
  117397926: dual specificity protein phosphatase 2 [K04459; EC 3.1.3.16, 3.1.3.48]
  117412431: dual specificity protein phosphatase 7-like [K04459; EC 3.1.3.16, 3.1.3.48]
  117414165: dual specificity protein phosphatase 7-like [K04459; EC 3.1.3.16, 3.1.3.48]
  117415313: dual specificity protein phosphatase 5-like [K04459; EC 3.1.3.16, 3.1.3.48]
  117418029: dual specificity protein phosphatase 5-like [K04459; EC 3.1.3.16, 3.1.3.48]
  dusp16 (117419542): dual specificity protein phosphatase 16 [K04459; EC 3.1.3.16, 3.1.3.48]
  dusp4 (117420916): dual specificity protein phosphatase 4 [K04459; EC 3.1.3.16, 3.1.3.48]
  117432351: dual specificity protein phosphatase 8-like isoform X1 [K04459; EC 3.1.3.16, 3.1.3.48]
  117434453: dual specificity protein phosphatase 8-like isoform X1 [K04459; EC 3.1.3.16, 3.1.3.48]
  117966492: dual specificity protein phosphatase 2-like [K04459; EC 3.1.3.16, 3.1.3.48]
  117969113: dual specificity protein phosphatase 8-like isoform X1 [K04459; EC 3.1.3.16, 3.1.3.48]
  117431393: peroxisome proliferator-activated receptor delta-like [K04504]
  117964477: peroxisome proliferator-activated receptor delta-like [K04504]
  117409482: calcium/calmodulin-dependent protein kinase type II subunit delta [K04515; EC 2.7.11.17]
  117413376: LOW QUALITY PROTEIN: calcium/calmodulin-dependent protein kinase type II subunit alpha [K04515; EC 2.7.11.17]
  117415406: calcium/calmodulin-dependent protein kinase type II delta chain-like isoform X1 [K04515; EC 2.7.11.17]
  117417715: calcium/calmodulin-dependent protein kinase type II subunit gamma isoform X1 [K04515; EC 2.7.11.17]
  117421196: calcium/calmodulin-dependent protein kinase type II delta chain isoform X1 [K04515; EC 2.7.11.17]
  117401016: low-density lipoprotein receptor-related protein 1 isoform X3 [K04550]
  117966955: low-density lipoprotein receptor-related protein 1-like isoform X1 [K04550]
  117394686: adhesion G protein-coupled receptor B1-like isoform X1 [K04596]
  adgrb1a (117400494): adhesion G protein-coupled receptor B1 [K04596]
  sphk2 (117409982): sphingosine kinase 2 isoform X1 [K04718; EC 2.7.1.91]
  117424343: sphingosine kinase 1 [K04718; EC 2.7.1.91]
  117409796: erythropoietin receptor [K05079]
  epor (117965544): erythropoietin receptor [K05079]
  117415498: tyrosine-protein kinase receptor UFO isoform X1 [K05115; EC 2.7.10.1]
  117398130: tyrosine-protein kinase receptor TYRO3-like isoform X1 [K05116; EC 2.7.10.1]
  117421852: tyrosine-protein kinase receptor TYRO3-like isoform X1 [K05116; EC 2.7.10.1]
  117402356: tyrosine-protein kinase Mer [K05117; EC 2.7.10.1]
  117410659: tyrosine-protein kinase Mer-like [K05117; EC 2.7.10.1]
  117967964: uncharacterized protein LOC117967964 isoform X1 [K05437]
  117401321: phospholipid-transporting ATPase ABCA1-like isoform X1 [K05641]
  117408622: phospholipid-transporting ATPase ABCA1-like [K05641]
  117420799: phospholipid-transporting ATPase ABCA1-like [K05641]
  117428827: phospholipid-transporting ATPase ABCA1-like [K05641]
  ptpn6 (117425781): tyrosine-protein phosphatase non-receptor type 6 isoform X1 [K05697; EC 3.1.3.48]
  117400717: focal adhesion kinase 1-like [K05725; EC 2.7.10.2]
  117435256: focal adhesion kinase 1 isoform X1 [K05725; EC 2.7.10.2]
  117962688: focal adhesion kinase 1-like isoform X1 [K05725; EC 2.7.10.2]
  117972064: focal adhesion kinase 1-like isoform X1 [K05725; EC 2.7.10.2]
  117424712: breast cancer anti-estrogen resistance protein 1-like isoform X1 [K05726]
  117425067: breast cancer anti-estrogen resistance protein 1-like isoform X1 [K05726]
  117399047: LOW QUALITY PROTEIN: sarcoplasmic/endoplasmic reticulum calcium ATPase 1 [K05853; EC 7.2.2.10]
  117426536: sarcoplasmic/endoplasmic reticulum calcium ATPase 2-like isoform X2 [K05853; EC 7.2.2.10]
  117428460: sarcoplasmic/endoplasmic reticulum calcium ATPase 2 isoform X1 [K05853; EC 7.2.2.10]
  117429501: sarcoplasmic/endoplasmic reticulum calcium ATPase 1-like isoform X1 [K05853; EC 7.2.2.10]
  117430875: sarcoplasmic/endoplasmic reticulum calcium ATPase 1-like isoform X1 [K05853; EC 7.2.2.10]
  117400312: cyclic AMP-responsive element-binding protein 1-like isoform X1 [K05870]
  117427000: cyclic AMP-responsive element-binding protein 1 isoform X1 [K05870]
  adam17a (117402183): disintegrin and metalloproteinase domain-containing protein 17a [K06059; EC 3.4.24.86]
  adam17b (117411384): disintegrin and metalloproteinase domain-containing protein 17 isoform X1 [K06059; EC 3.4.24.86]
  117424392: phospholipase A2 group XV-like [K06129; EC 3.1.1.5]
  117425039: phospholipase A2 group XV-like [K06129; EC 3.1.1.5]
  cd36 (117414586): platelet glycoprotein 4 [K06259]
  117407331: leukocyte surface antigen CD47-like isoform X1 [K06266]
  117423502: platelet endothelial cell adhesion molecule-like [K06471]
  117424606: platelet endothelial cell adhesion molecule-like [K06471]
  117413994: integrin alpha-V-like [K06487]
  117426837: integrin alpha-V-like [K06487]
  117433491: integrin beta-3-like [K06493]
  117434519: integrin beta-3-like [K06493]
  bsg (117428966): basigin isoform X2 [K06535]
  117966217: basigin-like isoform X1 [K06535]
  117410105: signal-regulatory protein beta-1-like isoform X1 [K06551]
  117410123: tyrosine-protein phosphatase non-receptor type substrate 1-like [K06551]
  117410129: tyrosine-protein phosphatase non-receptor type substrate 1-like [K06551]
  117419292: uncharacterized protein LOC117419292 [K06551]
  117433766: tapasin-related protein-like [K06551]
  117964851: tapasin-related protein-like [K06551]
  117965001: uncharacterized protein LOC117965001 [K06551]
  117966755: signal-regulatory protein beta-1-like [K06551]
  117966776: tyrosine-protein phosphatase non-receptor type substrate 1-like [K06551]
  117966777: signal-regulatory protein beta-1-like [K06551]
  117970792: tyrosine-protein phosphatase non-receptor type substrate 1-like [K06551]
  117411711: integrin beta-5-like [K06588]
  117426884: integrin beta-5-like isoform X1 [K06588]
  117401274: disintegrin and metalloproteinase domain-containing protein 10 [K06704; EC 3.4.24.81]
  adam10a (117429900): disintegrin and metalloproteinase domain-containing protein 10-like [K06704; EC 3.4.24.81]
  adam10a (117963203): disintegrin and metalloproteinase domain-containing protein 10 [K06704; EC 3.4.24.81]
  117966367: disintegrin and metalloproteinase domain-containing protein 10-like [K06704; EC 3.4.24.81]
  117397858: disintegrin and metalloproteinase domain-containing protein 9 [K06834; EC 3.4.24.-]
  adam9b (117415235): disintegrin and metalloproteinase domain-containing protein 9 [K06834; EC 3.4.24.-]
  117966128: disintegrin and metalloproteinase domain-containing protein 9 [K06834; EC 3.4.24.-]
  117425918: tyrosine-protein phosphatase non-receptor type 11-like isoform X1 [K07293; EC 3.1.3.48]
  117426726: tyrosine-protein phosphatase non-receptor type 11 [K07293; EC 3.1.3.48]
  117428180: tyrosine-protein phosphatase non-receptor type 11 [K07293; EC 3.1.3.48]
  ptpn11b (117432426): tyrosine-protein phosphatase non-receptor type 11b isoform X1 [K07293; EC 3.1.3.48]
  117424552: solute carrier family 2, facilitated glucose transporter member 1-like isoform X1 [K07299]
  117425195: LOW QUALITY PROTEIN: solute carrier family 2, facilitated glucose transporter member 1-like [K07299]
  117425557: solute carrier family 2, facilitated glucose transporter member 1-like [K07299]
  slc2a1c (117425835): solute carrier family 2, facilitated glucose transporter member 1 [K07299]
  117432224: solute carrier family 2, facilitated glucose transporter member 1-like [K07299]
  117396933: ras-related protein Rab-14 [K07881]
  117422065: ras-related protein Rab-14 [K07881]
  117394839: ras-related protein Rab-5A [K07887]
  117400548: ras-related protein Rab-5A-like [K07887]
  117400953: ras-related protein Rab-5B [K07888]
  117403034: ras-related protein Rab-5B-like [K07888]
  117967041: ras-related protein Rab-5B-like [K07888]
  117433222: ras-related protein Rab-5C-like [K07889]
  117435086: ras-related protein Rab-5C [K07889]
  117401619: ras-related protein Rab-7a-like [K07897; EC 3.6.5.2]
  si:dkey-13a21.4 (117401736): ras-related protein Rab-7a [K07897; EC 3.6.5.2]
  117412364: ras-related protein rab7 [K07897; EC 3.6.5.2]
  117962425: ras-related protein rab7 [K07897; EC 3.6.5.2]
  117395570: ras-related protein Rab-7b-like [K07898]
  117413863: ras-related protein Rab-17-like isoform X1 [K07909]
  117426262: ras-related protein Rab-17-like [K07909]
  117966156: calreticulin-like [K08057]
  117430757: monocarboxylate transporter 1-like [K08179]
  117969605: monocarboxylate transporter 1-like [K08179]
  hif1al (117396830): hypoxia inducible factor 1 subunit alpha, like [K08268]
  117418428: hypoxia-inducible factor 1-alpha-like isoform X1 [K08268]
  117422192: hypoxia-inducible factor 1-alpha-like isoform X1 [K08268]
  117404459: ovarian cancer G-protein coupled receptor 1 isoform X1 [K08426]
  117417208: probable G-protein coupled receptor 132 isoform X1 [K08426]
  gpr132a (117422332): probable G-protein coupled receptor 132 isoform X1 [K08426]
  117967984: ovarian cancer G-protein coupled receptor 1-like isoform X1 [K08426]
  117396884: retinoic acid receptor RXR-alpha-A isoform X1 [K08524]
  117432029: oxysterols receptor LXR-alpha isoform X1 [K08536]
  117434977: oxysterols receptor LXR-alpha-like [K08536]
  117415607: carnitine O-palmitoyltransferase 1, liver isoform-like [K08765; EC 2.3.1.21]
  117419378: carnitine O-palmitoyltransferase 1, liver isoform-like [K08765; EC 2.3.1.21]
  117432129: carnitine O-palmitoyltransferase 1, liver isoform-like isoform X1 [K08765; EC 2.3.1.21]
  117435120: carnitine O-palmitoyltransferase 1, liver isoform-like isoform X1 [K08765; EC 2.3.1.21]
  117412970: pre-B-cell leukemia transcription factor 1 isoform X1 [K09355]
  117397904: cholesterol 25-hydroxylase-like protein [K10223; EC 1.14.99.38]
  117403758: cholesterol 25-hydroxylase-like protein 2 [K10223; EC 1.14.99.38]
  117403820: cholesterol 25-hydroxylase-like protein 2 [K10223; EC 1.14.99.38]
  117403828: cholesterol 25-hydroxylase-like protein 2 [K10223; EC 1.14.99.38]
  117416266: cholesterol 25-hydroxylase-like protein [K10223; EC 1.14.99.38]
  ch25h (117418550): cholesterol 25-hydroxylase-like protein [K10223; EC 1.14.99.38]
  117966132: cholesterol 25-hydroxylase-like protein [K10223; EC 1.14.99.38]
  117973423: cholesterol 25-hydroxylase-like protein 2 [K10223; EC 1.14.99.38]
  117414652: NAD-dependent protein deacetylase sirtuin-1-like [K11411; EC 2.3.1.286]
  117418272: NAD-dependent protein deacetylase sirtuin-1-like isoform X1 [K11411; EC 2.3.1.286]
  117973487: NAD-dependent protein deacetylase sirtuin-1-like [K11411; EC 2.3.1.286]
  ptgs2b (117413155): prostaglandin G/H synthase 2 [K11987; EC 1.14.99.1]
  117416604: prostaglandin G/H synthase 2-like [K11987; EC 1.14.99.1]
  117403374: serine/threonine-protein kinase Sgk1 isoform X2 [K13302; EC 2.7.11.1]
  117411073: serine/threonine-protein kinase Sgk1-like isoform X1 [K13302; EC 2.7.11.1]
  117412906: serine/threonine-protein kinase Sgk1-like isoform X1 [K13302; EC 2.7.11.1]
  117413751: serine/threonine-protein kinase Sgk1-like isoform X1 [K13302; EC 2.7.11.1]
  117394578: transforming growth factor beta-1 proprotein-like [K13375]
  117415126: LOW QUALITY PROTEIN: dedicator of cytokinesis protein 1 [K13708]
  117418396: LOW QUALITY PROTEIN: dedicator of cytokinesis protein 1-like [K13708]
  117407247: phospholipid-transporting ATPase IB-like [K14802; EC 7.6.2.1]
  117409170: phospholipid-transporting ATPase IA-like isoform X1 [K14802; EC 7.6.2.1]
  117421527: phospholipid-transporting ATPase IA isoform X1 [K14802; EC 7.6.2.1]
  117962654: phospholipid-transporting ATPase IB-like [K14802; EC 7.6.2.1]
  pla2g6 (117433087): 85/88 kDa calcium-independent phospholipase A2 [K16343; EC 3.1.1.4]
  117965683: 85/88 kDa calcium-independent phospholipase A2-like [K16343; EC 3.1.1.4]
  thbs1b (117421302): LOW QUALITY PROTEIN: thrombospondin-1 [K16857]
  117433202: nuclear factor of activated T-cells, cytoplasmic 2-like isoform X1 [K17332]
  nfatc2a (117963955): nuclear factor of activated T-cells, cytoplasmic 2 isoform X1 [K17332]
  117424146: nuclear factor of activated T-cells, cytoplasmic 3-like isoform X1 [K17333]
  117425595: nuclear factor of activated T-cells, cytoplasmic 3-like isoform X1 [K17333]
  117398127: nuclear factor of activated T-cells, cytoplasmic 4-like [K17334]
  117398848: nuclear factor of activated T-cells, cytoplasmic 4-like isoform X2 [K17334]
  117402280: DNA (cytosine-5)-methyltransferase 3A-like isoform X1 [K17398; EC 2.1.1.37]
  117411349: LOW QUALITY PROTEIN: DNA (cytosine-5)-methyltransferase 3A-like [K17398; EC 2.1.1.37]
  117432309: anoctamin-5-like isoform X1 [K19480]
  117435156: anoctamin-5-like isoform X1 [K19480]
  117432295: anoctamin-3-like [K19498]
  ano3 (117434998): anoctamin-3 isoform X1 [K19498]
  117414514: anoctamin-4 isoform X1 [K19499]
  117419832: anoctamin-4-like isoform X1 [K19499]
  117415412: anoctamin-6-like [K19500]
  117415413: anoctamin-6-like isoform X1 [K19500]
  117404637: anoctamin-7-like [K19501]
  ano7 (117417369): LOW QUALITY PROTEIN: anoctamin-7 [K19501]
  ano11 (117425949): anoctamin-7 isoform X1 [K19501]
  117432091: anoctamin-7-like isoform X1 [K19501]
  117962606: anoctamin-7-like isoform X1 [K19501]
  117432205: anoctamin-9-like [K19503]
  117434447: anoctamin-9-like isoform X1 [K19503]
  117405942: transforming growth factor-beta receptor-associated protein 1 homolog isoform X1 [K20177]
  117407342: transforming growth factor-beta receptor-associated protein 1-like [K20177]
  si:ch211-266g18.9 (117411087): transforming growth factor-beta receptor-associated protein 1 isoform X1 [K20177]
  117394978: vacuolar protein sorting-associated protein 8 homolog isoform X1 [K20178]
  vps8 (117410023): vacuolar protein sorting-associated protein 8 homolog isoform X1 [K20178]
  117397257: vacuolar protein sorting-associated protein 11 homolog [K20179]
  117966499: vacuolar protein sorting-associated protein 11 homolog [K20179]
  117413431: vacuolar protein sorting-associated protein 16 homolog isoform X1 [K20180]
  117426423: vacuolar protein sorting-associated protein 16 homolog [K20180]
  117422599: vacuolar protein sorting-associated protein 18 homolog [K20181]
  117963922: vacuolar protein sorting-associated protein 18 homolog [K20181]
  117426287: vacuolar protein sorting-associated protein 33A [K20182]
  117427733: vacuolar protein sorting-associated protein 33A [K20182]
  vps39 (117422525): vam6/Vps39-like protein isoform X1 [K20183]
  117422576: vam6/Vps39-like protein [K20183]
  117400457: vacuolar protein sorting-associated protein 41 homolog isoform X1 [K20184]
  117435677: LOW QUALITY PROTEIN: vacuolar protein sorting-associated protein 41 homolog [K20184]
  117412725: hepatitis A virus cellular receptor 1 homolog isoform X1 [K20413]
  117431246: hepatitis A virus cellular receptor 1 homolog isoform X1 [K20413]
  117433424: uncharacterized protein LOC117433424 isoform X1 [K20414]
  gulp1a (117402157): PTB domain-containing engulfment adapter protein 1-like isoform X1 [K23285]
  gulp1b (117426111): PTB domain-containing engulfment adapter protein 1 isoform X1 [K23285]
  117411674: lysosomal amino acid transporter 1 homolog isoform X1 [K23678]
  117416634: lysosomal amino acid transporter 1 homolog [K23678]
  117962971: lysosomal amino acid transporter 1 homolog [K23678]
  117409645: multiple epidermal growth factor-like domains protein 10 [K24068]
  117418005: multiple epidermal growth factor-like domains protein 10 [K24068]
  117428143: multiple epidermal growth factor-like domains protein 11 isoform X1 [K24068]
  117429889: multiple epidermal growth factor-like domains protein 11 isoform X1 [K24068]
  117429903: scavenger receptor class F member 1-like [K24318]
  117430745: scavenger receptor class F member 1-like [K24318]
  117400145: XK-related protein 9 [K26814]
  atp11a (117406027): probable phospholipid-transporting ATPase IH [K26934; EC 7.6.2.1]
  117407113: probable phospholipid-transporting ATPase IH [K26934; EC 7.6.2.1]
  117412273: phospholipid-transporting ATPase 11C-like [K26934; EC 7.6.2.1]
  117417098: probable phospholipid-transporting ATPase IF isoform X1 [K26934; EC 7.6.2.1]
  atp11b (117423404): probable phospholipid-transporting ATPase IF [K26934; EC 7.6.2.1]
  117430753: phospholipid-transporting ATPase 11C-like isoform X1 [K26934; EC 7.6.2.1]
